Organism: Gymnodraco acuticeps. Proteins placed by automatic annotation (unreviewed entries).

Sub-pathway: AMP from 3',5'-cyclic AMP
Step 1 of 1: 3',5'-cyclic-AMP phosphodiesterase (EC 3.1.4.53). Genes: pde4ca (A0A6P8SMF6), LOC117533123 (A0A6P8SPM3), LOC117533844 (A0A6P8SSC4), LOC117536233 (A0A6P8T0Y2), LOC117542506 (A0A6P8TPJ2), LOC117545481 (A0A6P8U351), pde4ba (A0A6P8U520), pde4a (A0A6P8UGJ5), pde4d (A0A6P8VJG9)
  3',5'-cyclic AMP + H2O = AMP + H(+) [RHEA:25277]

Not placed at a step:
Other members. Genes: pde8a (A0A6P8UIQ0), pde8b (A0A6P8WCM6)

Pathway: 3',5'-cyclic AMP degradation (purine metabolism) in Gymnodraco acuticeps.
